# Cell cycle organisation > cell cycle control > cyclin-dependent regulation > cyclin-dependent protein kinase complex

Organism: Aegilops tauschii
Source: MapMan bin assignment (PLAZA 5.0)

Cell cycle organisation > cell cycle control > cyclin-dependent regulation > cyclin-dependent protein kinase complex > catalytic component CDKA (2):
AET4Gv20819700, AET6Gv20196800

Cell cycle organisation > cell cycle control > cyclin-dependent regulation > cyclin-dependent protein kinase complex > catalytic component CDKB (3):
AET4Gv20259200, AET7Gv20610300, AET5Gv20377500

Cell cycle organisation > cell cycle control > cyclin-dependent regulation > cyclin-dependent protein kinase complex > catalytic component CDKC (2):
- AET1Gv20593000
- AET3Gv21160800

Cell cycle organisation > cell cycle control > cyclin-dependent regulation > cyclin-dependent protein kinase complex > catalytic component CDKD (1):
- AET1Gv20597000

Cell cycle organisation > cell cycle control > cyclin-dependent regulation > cyclin-dependent protein kinase complex > catalytic component CDKE (1):
- AET1Gv20510900

Cell cycle organisation > cell cycle control > cyclin-dependent regulation > cyclin-dependent protein kinase complex > catalytic component CDKF (1):
AET7Gv20840400

Cell cycle organisation > cell cycle control > cyclin-dependent regulation > cyclin-dependent protein kinase complex > catalytic component CDKG (2):
- AET2Gv20778700
- AET6Gv20564900

Cell cycle organisation > cell cycle control > cyclin-dependent regulation > cyclin-dependent protein kinase complex > scaffolding component CKS (1):
AET4Gv20743600

Identifier: 13.1.1.2
Parent bin: Cell cycle organisation > cell cycle control > cyclin-dependent regulation
Child terms with annotated genes: Cell cycle organisation > cell cycle control > cyclin-dependent regulation > cyclin-dependent protein kinase complex > catalytic component CDKA (2); Cell cycle organisation > cell cycle control > cyclin-dependent regulation > cyclin-dependent protein kinase complex > catalytic component CDKB (3); Cell cycle organisation > cell cycle control > cyclin-dependent regulation > cyclin-dependent protein kinase complex > catalytic component CDKC (2); Cell cycle organisation > cell cycle control > cyclin-dependent regulation > cyclin-dependent protein kinase complex > catalytic component CDKD (1); Cell cycle organisation > cell cycle control > cyclin-dependent regulation > cyclin-dependent protein kinase complex > catalytic component CDKE (1); Cell cycle organisation > cell cycle control > cyclin-dependent regulation > cyclin-dependent protein kinase complex > catalytic component CDKF (1); Cell cycle organisation > cell cycle control > cyclin-dependent regulation > cyclin-dependent protein kinase complex > catalytic component CDKG (2); Cell cycle organisation > cell cycle control > cyclin-dependent regulation > cyclin-dependent protein kinase complex > scaffolding component CKS (1)
